7-cyano-7-deazaguanine biosynthesis in Croceimicrobium hydrocarbonivorans

Class: Purine metabolism. Proteins placed by automatic annotation (unreviewed entries).

Member: 6-carboxytetrahydropterin synthase (EC 4.1.2.50). Genes: H4K34_10935 (A0A7H0VAZ4), H4K34_01070 (A0A7H0VFG5), H4K34_05305 (A0A7H0VHQ9)
  7,8-dihydroneopterin 3'-triphosphate + H2O = 6-carboxy-5,6,7,8-tetrahydropterin + triphosphate + acetaldehyde + 2 H(+) [RHEA:27966]
Member: 7-carboxy-7-deazaguanine synthase (EC 4.3.99.3). Genes: queE (H4K34_15560, A0A7H0VDH7)
  6-carboxy-5,6,7,8-tetrahydropterin + H(+) = 7-carboxy-7-carbaguanine + NH4(+) [RHEA:27974]
